Pentose phosphate pathway in Ruficoccus ZRK36

Genome GCF_019603315.1 (Verrucomicrobiota); 7 of 8 orthologous groups present.

- Zwf, Glucose-6-phosphate dehydrogenase (COG0364; EC 1.1.1.49): K0V07_RS01790 (WP_220622818.1, 514 aa)
- Pgl, 6-phosphogluconolactonase (COG0363; EC 3.1.1.31): K0V07_RS01780 (WP_220622816.1, 243 aa)
- Gnd, 6-phosphogluconate dehydrogenase (COG0362; EC 1.1.1.44): K0V07_RS03935 (WP_220623236.1, 500 aa)
- Rpe, Ribulose-5-phosphate 3-epimerase (COG0036; EC 5.1.3.1): K0V07_RS14925 (WP_220622187.1, 221 aa)
- RpiB, Ribose 5-phosphate isomerase B (COG0698; EC 5.3.1.6): K0V07_RS09600 (WP_220621168.1, 149 aa)
- TktA, Transketolase (COG0021; EC 2.2.1.1): K0V07_RS02180 (WP_220622893.1, 668 aa)
- TalB, Transaldolase (COG0176; EC 2.2.1.2): K0V07_RS05900 (WP_220623613.1, 323 aa)
Not found in this genome: RpiA (COG0120)
